Organism: Allium sativum
Source: MapMan bin assignment (PLAZA 5.0)

Genes assigned to this bin (9):
Asa0G05811, Asa2G01196, Asa3G01215, Asa4G00354, Asa4G01537, Asa4G01663, Asa4G05673, Asa7G06975, Asa7G07032

MapMan bin: Lipid metabolism > sphingolipid biosynthesis > ceramide synthase (LOH)
Identifier: 5.4.6
Parent bin: Lipid metabolism > sphingolipid biosynthesis
